Organism: Pisum sativum
Source: MapMan bin assignment (PLAZA 5.0)

Subgroup 1 (7):
Psat2g088840 Psat4g136600 Psat7g165320 Psat6g187920 Psat0s1185g0040 Psat5g238360 Psat5g275840

Regulatory kinase (1):
Psat6g143360

MapMan bin: Photosynthesis > CAM/C4 photosynthesis > phosphoenolpyruvate (PEP) carboxylase activity
Identifier: 1.4.1
Parent bin: Photosynthesis > CAM/C4 photosynthesis
Child terms with annotated genes: Photosynthesis > CAM/C4 photosynthesis > phosphoenolpyruvate (PEP) carboxylase activity > PEP carboxylase (7); Photosynthesis > CAM/C4 photosynthesis > phosphoenolpyruvate (PEP) carboxylase activity > PEP carboxylase regulatory kinase (PPCK) (1)
